A KEGG organism pathway
Organism: Mammaliicoccus lentus (Prokaryotes > Bacteria > Bacilli > Mammaliicoccus)
Derived from the reference map by orthology, which does not show that the pathway is active here.

[Reaction sequence 1]
1. Acetyl-CoA <=> Acetyl phosphate. Acetyl-CoA + Orthophosphate <=> CoA + Acetyl phosphate (R00230, EC 2.3.1.8). Catalysed by phosphate acetyltransferase: pta (H3V22_10450).
2. Acetyl phosphate <=> Acetate. ATP + Acetate <=> ADP + Acetyl phosphate (R00315, EC 2.7.2.1). Catalysed by acetate kinase: H3V22_03610.

[Further reactions]
  L-Glutamate => 2-Oxoglutarate. L-Glutamate + NAD+ + H2O <=> 2-Oxoglutarate + Ammonia + NADH + H+ (R00243, EC 1.4.1.2). Catalysed by glutamate dehydrogenase: H3V22_08070, H3V22_13110.
  L-Alanine <=> Pyruvate. L-Alanine + NAD+ + H2O <=> Pyruvate + Ammonia + NADH + H+ (R00396, EC 1.4.1.1). Catalysed by alanine dehydrogenase: ald (H3V22_03600).

The pathway described above: Taurine and hypotaurine metabolism - Mammaliicoccus lentus
KEGG pathway mlen00430
Class: Metabolism > Metabolism of other amino acids

[Modules complete in this genome]
  Phosphate acetyltransferase-acetate kinase pathway, acetyl-CoA => acetate (M00579)
